Solute transport > carrier-mediated transport > APC superfamily > NCS-1 family > nucleobase cation transporter (PLUTO)
Oropetium thomaeum, MapMan bin assignment (PLAZA 5.0)

Identifier: 24.2.3.2.1
Parent bin: Solute transport > carrier-mediated transport > APC superfamily > NCS-1 family

Genes assigned to this bin (1):
- Ot_Chr1_g21197
